Phytoene biosynthesis in Colletotrichum asianum

Class: Carotenoid biosynthesis. Proteins placed by automatic annotation (unreviewed entries).

Sub-pathway: all-trans-phytoene from geranylgeranyl diphosphate
Step 1 of 1: 15-cis-phytoene synthase (EC 2.5.1.32); lycopene beta-cyclase (EC 5.5.1.19). Genes: GQ607_014712 (A0A8H3W2R4)
  2 (2E,6E,10E)-geranylgeranyl diphosphate = 15-cis-phytoene + 2 diphosphate [RHEA:34475]
  gamma-carotene = all-trans-beta-carotene [RHEA:32239]
  all-trans-lycopene = gamma-carotene [RHEA:32219]
